Organism: Cryobacterium mannosilyticum. Proteins placed by automatic annotation (unreviewed entries).

Sub-pathway: chorismate from D-erythrose 4-phosphate and phosphoenolpyruvate
Step 1 of 7: 3-deoxy-7-phosphoheptulonate synthase (EC 2.5.1.54). Genes: E3O32_08390 (A0A4R8W7K8)
  D-erythrose 4-phosphate + phosphoenolpyruvate + H2O = 7-phospho-2-dehydro-3-deoxy-D-arabino-heptonate + phosphate [RHEA:14717]
Step 2 of 7: 3-dehydroquinate synthase (EC 4.2.3.4). Genes: aroB (E3O32_10375, A0A4R8W7M5)
  7-phospho-2-dehydro-3-deoxy-D-arabino-heptonate = 3-dehydroquinate + phosphate [RHEA:21968]
Step 3 of 7: 3-dehydroquinate dehydratase (EC 4.2.1.10). Genes: aroQ (E3O32_10330, A0A4R8W7D5)
  3-dehydroquinate = 3-dehydroshikimate + H2O [RHEA:21096]
Step 5 of 7: shikimate kinase (EC 2.7.1.71). Genes: aroK (E3O32_10380, A0A4R8W640)
  shikimate + ATP = 3-phosphoshikimate + ADP + H(+) [RHEA:13121]
Step 6 of 7: 3-phosphoshikimate 1-carboxyvinyltransferase (EC 2.5.1.19). Genes: aroA (E3O32_15370, A0A4R8W5S5)
  3-phosphoshikimate + phosphoenolpyruvate = 5-O-(1-carboxyvinyl)-3-phosphoshikimate + phosphate [RHEA:21256]
Step 7 of 7: chorismate synthase (EC 4.2.3.5). Genes: aroC (E3O32_10385, A0A4R8W605)
  5-O-(1-carboxyvinyl)-3-phosphoshikimate = chorismate + phosphate [RHEA:21020]

Pathway: chorismate biosynthesis (metabolic intermediate biosynthesis) in Cryobacterium mannosilyticum.
